# Ascorbate and aldarate metabolism - Chitinophaga caeni
KEGG pathway cbae00053
Organism: Chitinophaga caeni (Prokaryotes > Bacteria > Bacteroidota > Chitinophaga)
Derived from the reference map by orthology, which does not show that the pathway is active here.
Class: Metabolism > Carbohydrate metabolism

Reactions:
UDP-glucose => UDP-glucuronate. UDP-glucose + H2O + 2 NAD+ <=> UDP-glucuronate + 2 NADH + 2 H+ (R00286, EC 1.1.1.22). Catalysed by UDPglucose 6-dehydrogenase: COR50_09380.
L-Gulonate <=> L-Gulono-1,4-lactone. L-Gulono-1,4-lactone + H2O <=> L-Gulonate (R02933, EC 3.1.1.17). Catalysed by gluconolactonase: COR50_05865.
D-Glucuronolactone <=> D-Glucarate. D-Glucuronolactone + NAD+ + 2 H2O <=> D-Glucarate + NADH + H+ (R02957, EC 1.2.1.3). Catalysed by aldehyde dehydrogenase (NAD+): COR50_06555.
2,5-Dioxopentanoate <=> 2-Oxoglutarate. 2,5-Dioxopentanoate + NADP+ + H2O <=> 2-Oxoglutarate + NADPH + H+ (R00264, EC 1.2.1.3). Catalysed by aldehyde dehydrogenase (NAD+): COR50_06555.
